# RNA biosynthesis > transcriptional regulation > transcriptional repression

Organism: Aquilegia oxysepala
Source: MapMan bin assignment (PLAZA 5.0)

RNA biosynthesis > transcriptional regulation > transcriptional repression > transcriptional co-repressor (TPL/TPR) (4):
Aqoxy5G00805, Aqoxy7G03658, Aqoxy3G02078, Aqoxy7G03596

RNA biosynthesis > transcriptional regulation > transcriptional repression > transcriptional co-repressor (ECAP) (1):
Aqoxy1G02205

RNA biosynthesis > transcriptional regulation > transcriptional repression > transcriptional co-repressor (AFP/NINJA) (3):
Aqoxy3G00530, Aqoxy3G03681, Aqoxy7G01500

RNA biosynthesis > transcriptional regulation > transcriptional repression > transcriptional repressor (TIE/SPL) (4):
Aqoxy1G02199, Aqoxy4G00493, Aqoxy7G01277, Aqoxy7G01525

RNA biosynthesis > transcriptional regulation > transcriptional repression > transcriptional repressor (NF-X1) (3):
Aqoxy1G02870, Aqoxy4G02552, Aqoxy3G02495

RNA biosynthesis > transcriptional regulation > transcriptional repression > LEUNIG-SEUSS repressor complex (5):
Aqoxy5G00074, Aqoxy5G02236, Aqoxy7G00439, Aqoxy7G01919, Aqoxy7G03782

RNA biosynthesis > transcriptional regulation > transcriptional repression > PPD-KIX repressor complex (6):
Aqoxy1G03858 Aqoxy1G03860 Aqoxy5G00405 Aqoxy7G02269_Aqoxy7G02270 Aqoxy7G02557 Aqoxy7G03209

Identifier: 15.5.51
Parent bin: RNA biosynthesis > transcriptional regulation
Child terms with annotated genes: RNA biosynthesis > transcriptional regulation > transcriptional repression > transcriptional co-repressor (TPL/TPR) (4); RNA biosynthesis > transcriptional regulation > transcriptional repression > transcriptional co-repressor (ECAP) (1); RNA biosynthesis > transcriptional regulation > transcriptional repression > transcriptional co-repressor (AFP/NINJA) (3); RNA biosynthesis > transcriptional regulation > transcriptional repression > transcriptional repressor (TIE/SPL) (4); RNA biosynthesis > transcriptional regulation > transcriptional repression > transcriptional repressor (NF-X1) (3); RNA biosynthesis > transcriptional regulation > transcriptional repression > LEUNIG-SEUSS repressor complex (5); RNA biosynthesis > transcriptional regulation > transcriptional repression > PPD-KIX repressor complex (6)
